EMBL GEMs Sphingopyxis witflariensis DSM 14551: Murein Biosynthesis
Organism: Sphingopyxis witflariensis DSM 14551
12 reactions and 9 genes.
The model file names no subsystems; reactions are grouped by the subsystem or pathway that their identifiers have in BiGG, VMH, KEGG or MetaCyc, so a group may be only a fragment of its pathway.

1. Murein D,D-carboxypeptidase (murein5p3p) (periplasm) (MDDCP5pp), EC 3.4.16.4
   H2O + Two linked disacharide pentapeptide and tripeptide murein units (uncrosslinked, middle of chain) → D-Alanine + Two linked disacharide tetrapeptide and tripeptide murein units (uncrosslinked, middle of chain)  (periplasm)
   Genes: WP_088471363.1 or WP_088471414.1

2. Murein L,D-carboxypeptidase (murein4p3p) (periplasm) (MLDCP2Bpp), EC 3.4.17.13
   H2O + Two linked disacharide tetrapeptide and tripeptide murein units (uncrosslinked, middle of chain) → D-Alanine + Two linked disacharide tripeptide murein units (uncrosslinked, middle of chain)  (periplasm)

3. Murein polymerizing transglycosylase (MPTG)
   2 Undecaprenyl-diphospho-N-acetylmuramoyl-(N-acetylglucosamine)-L-ala-D-glu-meso-2,6-diaminopimeloyl-D-ala-D-ala [cytosol] → 2 H+ [cytosol] + 2 Undecaprenyl diphosphate [cytosol] + Two linked disacharide pentapeptide murein units (uncrosslinked, middle of chain) [periplasm]
   Genes: WP_088471616.1 or WP_088471720.1 or WP_088472066.1 or WP_088473737.1 or (WP_088471720.1 and WP_088472052.1)

4. Murein crosslinking transpeptidase 1A:(A2pm->D-ala) (periplasm) (MCTP1App)
   Two linked disacharide pentapeptide murein units (uncrosslinked, middle of chain) → D-Alanine + Two disacharide linked murein units, pentapeptide crosslinked tetrapeptide (A2pm->D-ala) (middle of chain)  (periplasm)
   Genes: WP_088471362.1 or WP_088471616.1

5. Murein D,D-carboxypeptidase (murein5px4p) (periplasm) (MDDCP1pp), EC 3.4.16.4
   H2O + Two disacharide linked murein units, pentapeptide crosslinked tetrapeptide (A2pm->D-ala) (middle of chain) → D-Alanine + Two disacharide linked murein units, tetrapeptide corsslinked tetrapeptide (A2pm->D-ala) (middle of chain)  (periplasm)
   Genes: WP_088471363.1 or WP_088471414.1

6. Murein crosslinking transpeptidase 1B:(A2pm->A2pm) (periplasm) (MCTP1Bpp)
   Two linked disacharide pentapeptide murein units (uncrosslinked, middle of chain) → D-Alanyl-D-alanine + Two disacharide linked murein units, pentapeptide corsslinked tripeptide (A2pm->A2pm) (middle of chain)  (periplasm)
   Genes: WP_088471362.1

7. Murein D,D-carboxypeptidase (murein5p5p) (periplasm) (MDDCP3pp), EC 3.4.16.4
   H2O + Two linked disacharide pentapeptide murein units (uncrosslinked, middle of chain) → D-Alanine + Two linked disacharide pentapeptide and tetrapeptide murein units (uncrosslinked, middle of chain)  (periplasm)
   Genes: WP_088471363.1 or WP_088471414.1

8. Murein D,D-carboxypeptidase (murein5p4p) (periplasm) (MDDCP4pp), EC 3.4.16.4
   H2O + Two linked disacharide pentapeptide and tetrapeptide murein units (uncrosslinked, middle of chain) → D-Alanine + Two linked disacharide tetrapeptide murein units (uncrosslinked, middle of chain)  (periplasm)
   Genes: WP_088471363.1 or WP_088471414.1

9. Murein L,D-carboxypeptidase (murein4p4p) (periplasm) (MLDCP1Bpp), EC 3.4.17.13
   H2O + Two linked disacharide tetrapeptide murein units (uncrosslinked, middle of chain) → D-Alanine + Two linked disacharide tetrapeptide and tripeptide murein units (uncrosslinked, middle of chain)  (periplasm)

10. Murein polymerizing transglycosylase 2 (three linked units) (MPTG2)
   Undecaprenyl-diphospho-N-acetylmuramoyl-(N-acetylglucosamine)-L-ala-D-glu-meso-2,6-diaminopimeloyl-D-ala-D-ala [cytosol] + Two linked disacharide pentapeptide murein units (uncrosslinked, middle of chain) [periplasm] → H+ [cytosol] + Undecaprenyl diphosphate [cytosol] + Three linked disacharide pentapeptide murein units (uncrosslinked, middle of chain) [periplasm]
   Genes: WP_088471720.1 or WP_088474323.1 or (WP_088471720.1 and WP_088472052.1)

11. Murein crosslinking transpeptidase 1A:(A2pm->D-ala) (periplasm) (MCTP2App)
   Three linked disacharide pentapeptide murein units (uncrosslinked, middle of chain) → 2 D-Alanine + Three disacharide linked murein units (pentapeptide crosslinked tetrapeptide (A2pm->D-ala) tetrapeptide corsslinked tetrapeptide (A2pm->D-ala)) (middle of chain)  (periplasm)
   Genes: WP_088471362.1 or WP_088471616.1

12. Murein D,D-carboxypeptidase (murein5px4px4p) (periplasm) (MDDCP2pp), EC 3.4.16.4
   H2O + Three disacharide linked murein units (pentapeptide crosslinked tetrapeptide (A2pm->D-ala) tetrapeptide corsslinked tetrapeptide (A2pm->D-ala)) (middle of chain) → D-Alanine + Three disacharide linked murein units (tetrapeptide crosslinked tetrapeptide (A2pm->D-ala) & tetrapeptide corsslinked tetrapeptide (A2pm->D-ala)) (middle of chain)  (periplasm)
   Genes: WP_088471363.1 or WP_088471414.1